# Rab1a
Organism: Mus musculus (translated from human by orthology)
Evidence: text mining, prediction, high-throughput screens or automatic expansion of pathway diagrams; not curated as such by hand
Identifier: P62821
Protein name: Ras-related protein Rab-1A

Text-mined or predicted regulation:
1. Transcription factors without a cited paper, each regulates transcription of Rab1a: Cebpa, Ctcf, E2f1, Ets1, Fos, Foxa1, Foxp1, Gata2, Hnf4a, Spi1, Tal1 [PAZAR, DoRothEA confidence D]; Egr1 [JASPAR, PAZAR, DoRothEA confidence C]